# MLNR
Organism: Homo sapiens

Predicted complexes listed under this subunit:
- MLNR, PCNX1 [hu.MAP3]
- MLNR, GHRHR, GHRL [CFinder, Compleat]